# Enzyme classification > EC_3 hydrolases > EC_3.5 hydrolase acting on carbon-nitrogen bond, other than peptide bond

Organism: Ananas comosus
Source: MapMan bin assignment (PLAZA 5.0)

Genes assigned to this bin (4):
Aco002672 Aco003725 Aco015482 Aco018523

Identifier: 50.3.5
Parent bin: Enzyme classification > EC_3 hydrolases
